# Glycolysis / Gluconeogenesis - Exiguobacterium sp. U13-1
KEGG pathway exu00010
Organism: Exiguobacterium sp. U13-1 (Prokaryotes > Bacteria > Bacilli > Exiguobacterium)
Derived from the reference map by orthology, which does not show that the pathway is active here.
Class: Metabolism > Carbohydrate metabolism

Glycolysis (Embden-Meyerhof pathway), glucose => pyruvate (module M00001, complete in this genome)
1) alpha-D-Glucose => alpha-D-Glucose 6-phosphate. ATP + alpha-D-Glucose <=> ADP + alpha-D-Glucose 6-phosphate (R01786, EC 2.7.1.2). Catalysed by glucokinase: ESP131_06985.
2) alpha-D-Glucose 6-phosphate <=> D-Fructose 6-phosphate (R13199, EC 5.3.1.9). Catalysed by glucose-6-phosphate isomerase: ESP131_14750.
3) D-Fructose 6-phosphate => D-Fructose 1,6-bisphosphate. ATP + D-Fructose 6-phosphate <=> ADP + D-Fructose 1,6-bisphosphate (R00756, EC 2.7.1.11). Catalysed by 6-phosphofructokinase 1: ESP131_14365.
4) D-Fructose 1,6-bisphosphate <=> Glycerone phosphate + D-Glyceraldehyde 3-phosphate (R01068, EC 4.1.2.13). Catalysed by fructose-bisphosphate aldolase, class II: ESP131_00545.
5) Glycerone phosphate <=> D-Glyceraldehyde 3-phosphate. D-Glyceraldehyde 3-phosphate <=> Glycerone phosphate (R01015, EC 5.3.1.1). Catalysed by triosephosphate isomerase (TIM): ESP131_15275.
6) D-Glyceraldehyde 3-phosphate <=> 3-Phospho-D-glyceroyl phosphate. D-Glyceraldehyde 3-phosphate + Orthophosphate + NAD+ <=> 3-Phospho-D-glyceroyl phosphate + NADH + H+ (R01061, EC 1.2.1.12, 1.2.1.59). Catalysed by glyceraldehyde 3-phosphate dehydrogenase (phosphorylating): ESP131_15285; glyceraldehyde-3-phosphate dehydrogenase (NAD(P)+) (phosphorylating): ESP131_14300. Alternatively: D-Glyceraldehyde 3-phosphate + Orthophosphate + NADP+ <=> 3-Phospho-D-glyceroyl phosphate + NADPH + H+ (R01063, EC 1.2.1.59). Catalysed by glyceraldehyde-3-phosphate dehydrogenase (NAD(P)+) (phosphorylating): ESP131_14300.
7) 3-Phospho-D-glyceroyl phosphate <=> 3-Phospho-D-glycerate. ATP + 3-Phospho-D-glycerate <=> ADP + 3-Phospho-D-glyceroyl phosphate (R01512, EC 2.7.2.3). Catalysed by phosphoglycerate kinase: pgk (ESP131_15280).
8) 3-Phospho-D-glycerate <=> 2-Phospho-D-glycerate. 2-Phospho-D-glycerate <=> 3-Phospho-D-glycerate (R01518, EC 5.4.2.11, 5.4.2.12). Catalysed by 2,3-bisphosphoglycerate-dependent phosphoglycerate mutase: ESP131_05150, ESP131_01965, ESP131_11175; 2,3-bisphosphoglycerate-independent phosphoglycerate mutase: ESP131_15270.
9) 2-Phospho-D-glycerate <=> Phosphoenolpyruvate. 2-Phospho-D-glycerate <=> Phosphoenolpyruvate + H2O (R00658, EC 4.2.1.11). Catalysed by enolase 1/2/3: ESP131_15265.
10) Phosphoenolpyruvate => Pyruvate. ATP + Pyruvate <=> ADP + Phosphoenolpyruvate (R00200, EC 2.7.1.40). Catalysed by pyruvate kinase: ESP131_14360.

Gluconeogenesis, oxaloacetate => fructose-6P (module M00003, complete in this genome)
1) Oxaloacetate => Phosphoenolpyruvate. ATP + Oxaloacetate <=> ADP + Phosphoenolpyruvate + CO2 (R00341, EC 4.1.1.49). Catalysed by phosphoenolpyruvate carboxykinase (ATP): ESP131_14720.
2) Phosphoenolpyruvate <=> 2-Phospho-D-glycerate. Reaction R00658 (ESP131_15265), as in step 9 of module M00001.
3) 2-Phospho-D-glycerate <=> 3-Phospho-D-glycerate. Reaction R01518 (ESP131_05150, ESP131_01965, ESP131_11175, ESP131_15270), as in step 8 of module M00001.
4) 3-Phospho-D-glycerate <=> 3-Phospho-D-glyceroyl phosphate. Reaction R01512 (pgk), as in step 7 of module M00001.
5) 3-Phospho-D-glyceroyl phosphate <=> D-Glyceraldehyde 3-phosphate. Reaction R01061 (ESP131_15285, ESP131_14300), as in step 6 of module M00001. Alternatively: Reaction R01063 (ESP131_14300), as in step 6 of module M00001.
6) D-Glyceraldehyde 3-phosphate <=> Glycerone phosphate. Reaction R01015 (ESP131_15275), as in step 5 of module M00001.
7) Glycerone phosphate + D-Glyceraldehyde 3-phosphate <=> D-Fructose 1,6-bisphosphate. Reaction R01068 (ESP131_00545), as in step 4 of module M00001.
8) D-Fructose 1,6-bisphosphate => D-Fructose 6-phosphate. D-Fructose 1,6-bisphosphate + H2O <=> D-Fructose 6-phosphate + Orthophosphate (R00762, EC 3.1.3.11). Catalysed by fructose-1,6-bisphosphatase II: ESP131_00530, ESP131_14920.

Pyruvate oxidation, pyruvate => acetyl-CoA (module M00307, complete in this genome)
1) Pyruvate + Thiamin diphosphate => 2-(alpha-Hydroxyethyl)thiamine diphosphate. Pyruvate + Thiamin diphosphate <=> 2-(alpha-Hydroxyethyl)thiamine diphosphate + CO2 (R00014, EC 1.2.4.1). Catalysed by pyruvate dehydrogenase E1 component subunit alpha: ESP131_13380; pyruvate dehydrogenase E1 component subunit beta: ESP131_13375.
2) 2-(alpha-Hydroxyethyl)thiamine diphosphate + Enzyme N6-(lipoyl)lysine <=> [Dihydrolipoyllysine-residue acetyltransferase] S-acetyldihydrolipoyllysine + Thiamin diphosphate (R03270, EC 1.2.4.1). Catalysed by pyruvate dehydrogenase E1 component subunit alpha: ESP131_13380; pyruvate dehydrogenase E1 component subunit beta: ESP131_13375.
3) [Dihydrolipoyllysine-residue acetyltransferase] S-acetyldihydrolipoyllysine <=> Acetyl-CoA + Enzyme N6-(dihydrolipoyl)lysine. Acetyl-CoA + Enzyme N6-(dihydrolipoyl)lysine <=> CoA + [Dihydrolipoyllysine-residue acetyltransferase] S-acetyldihydrolipoyllysine (R02569, EC 2.3.1.12). Catalysed by pyruvate dehydrogenase E2 component (dihydrolipoyllysine-residue acetyltransferase): ESP131_13370.
* Alternative to steps 1-3: Pyruvate => Acetyl-CoA. Pyruvate + CoA + NAD+ <=> Acetyl-CoA + CO2 + NADH + H+ (R00209, EC 1.2.1.104). Catalysed by pyruvate dehydrogenase E1 component subunit alpha: ESP131_13380; pyruvate dehydrogenase E1 component subunit beta: ESP131_13375; dihydrolipoyl dehydrogenase: ESP131_04410, ESP131_13365, ESP131_07210; pyruvate dehydrogenase E2 component (dihydrolipoyllysine-residue acetyltransferase): ESP131_13370. Alternatively: 2 Reduced ferredoxin + Acetyl-CoA + CO2 + 2 H+ <=> 2 Oxidized ferredoxin + Pyruvate + CoA (R01196, EC 1.2.7.11). Catalysed by 2-oxoglutarate/2-oxoacid ferredoxin oxidoreductase subunit alpha: ESP131_07765; 2-oxoglutarate/2-oxoacid ferredoxin oxidoreductase subunit beta: ESP131_07770.
4) Enzyme N6-(dihydrolipoyl)lysine <=> Enzyme N6-(lipoyl)lysine. Enzyme N6-(dihydrolipoyl)lysine + NAD+ <=> Enzyme N6-(lipoyl)lysine + NADH + H+ (R07618, EC 1.8.1.4). Catalysed by dihydrolipoyl dehydrogenase: ESP131_04410, ESP131_13365, ESP131_07210.

Further reactions
* alpha-D-Glucose <=> beta-D-Glucose (R01602, EC 5.1.3.3). Catalysed by aldose 1-epimerase: ESP131_03840, ESP131_04395.
* beta-D-Glucose => beta-D-Glucose 6-phosphate. ATP + beta-D-Glucose <=> ADP + beta-D-Glucose 6-phosphate (R01600, EC 2.7.1.2). Catalysed by glucokinase: ESP131_06985.
* alpha-D-Glucose 6-phosphate <=> beta-D-Glucose 6-phosphate (R02739, EC 5.3.1.9). Catalysed by glucose-6-phosphate isomerase: ESP131_14750.
* alpha-D-Glucose 6-phosphate <=> beta-D-Fructose 6-phosphate (R02740, EC 5.3.1.9). Catalysed by glucose-6-phosphate isomerase: ESP131_14750.
* D-Glyceraldehyde 3-phosphate => 3-Phospho-D-glycerate. D-Glyceraldehyde 3-phosphate + NADP+ + H2O <=> 3-Phospho-D-glycerate + NADPH + H+ (R01058, EC 1.2.1.9). Catalysed by glyceraldehyde-3-phosphate dehydrogenase (NADP+): ESP131_07540.
* Acetate => Acetyl-CoA. ATP + Acetate + CoA <=> AMP + Diphosphate + Acetyl-CoA (R00235, EC 6.2.1.1). Catalysed by acetyl-CoA synthetase: ESP131_14490.
* Acetaldehyde <=> Acetate. Acetaldehyde + NAD+ + H2O <=> Acetate + NADH + H+ (R00710, EC 1.2.1.3). Catalysed by aldehyde dehydrogenase (NAD+): ESP131_05530, ESP131_04475.
* Acetaldehyde <=> Acetate. Acetaldehyde + NADP+ + H2O <=> Acetate + NADPH + H+ (R00711, EC 1.2.1.-). Catalysed by aldehyde dehydrogenase: ESP131_11870.
* (S)-Lactate <=> Pyruvate. (S)-Lactate + NAD+ <=> Pyruvate + NADH + H+ (R00703, EC 1.1.1.27). Catalysed by L-lactate dehydrogenase: ESP131_06965.
* Ethanol <=> Acetaldehyde. Ethanol + NAD+ <=> Acetaldehyde + NADH + H+ (R00754, EC 1.1.1.1). Catalysed by alcohol dehydrogenase: ESP131_11615; S-(hydroxymethyl)glutathione dehydrogenase / alcohol dehydrogenase: ESP131_14335; acetaldehyde dehydrogenase / alcohol dehydrogenase: ESP131_08755.
* D-Glucose 1-phosphate <=> alpha-D-Glucose 6-phosphate (R00959, EC 5.4.2.2). Catalysed by phosphoglucomutase: ESP131_06015.
* D-Glucose => alpha-D-Glucose 6-phosphate. Protein N(pi)-phospho-L-histidine + D-Glucose <=> Protein histidine + alpha-D-Glucose 6-phosphate (R02738, EC 2.7.1.199). Catalysed by sugar PTS system EIIA component: ESP131_15780; glucose PTS system EIICBA or EIICB component: ESP131_14835, ESP131_14840.
* Salicin => Salicin 6-phosphate. Protein N(pi)-phospho-L-histidine + Salicin <=> Protein histidine + Salicin 6-phosphate (R04394, EC 2.7.1.-). Catalysed by sugar PTS system EIIA component: ESP131_15780.
* Salicin 6-phosphate => beta-D-Glucose 6-phosphate. Salicin 6-phosphate + H2O <=> Salicyl alcohol + beta-D-Glucose 6-phosphate (R05134, EC 3.2.1.86). Catalysed by 6-phospho-beta-glucosidase: ESP131_00565, ESP131_11330, ESP131_11495.
* Arbutin => Arbutin 6-phosphate. Protein N(pi)-phospho-L-histidine + Arbutin <=> Protein histidine + Arbutin 6-phosphate (R05132, EC 2.7.1.-). Catalysed by sugar PTS system EIIA component: ESP131_15780.
* Arbutin 6-phosphate => beta-D-Glucose 6-phosphate. Arbutin 6-phosphate + H2O <=> Hydroquinone + beta-D-Glucose 6-phosphate (R05133, EC 3.2.1.86). Catalysed by 6-phospho-beta-glucosidase: ESP131_00565, ESP131_11330, ESP131_11495.

Modules complete in this genome
* Glycolysis, core module involving three-carbon compounds (M00002)
* Gluconeogenesis, oxaloacetate => fructose-6P (M00003)
* Glycolysis (Embden-Meyerhof pathway), glucose => pyruvate (M00001)
* Pyruvate oxidation, pyruvate => acetyl-CoA (M00307)
